# Inositol phosphate metabolism - Cytobacillus firmus
KEGG pathway cfir00562
Organism: Cytobacillus firmus (Prokaryotes > Bacteria > Bacilli > Cytobacillus)
Derived from the reference map by orthology, which does not show that the pathway is active here.
Class: Metabolism > Carbohydrate metabolism

Reactions
- 1D-myo-Inositol 3-phosphate => myo-Inositol. 1D-myo-Inositol 3-phosphate + H2O <=> myo-Inositol + Orthophosphate (R01187, EC 3.1.3.25). Catalysed by myo-inositol-1(or 4)-monophosphatase: NAF01_08385.
- Inositol 1-phosphate => myo-Inositol. Inositol 1-phosphate + H2O <=> myo-Inositol + Orthophosphate (R01185, EC 3.1.3.25). Catalysed by myo-inositol-1(or 4)-monophosphatase: NAF01_08385.
- 2,4,6/3,5-Pentahydroxycyclohexanone <=> 3D-3,5/4-Trihydroxycyclohexane-1,2-dione. 2,4,6/3,5-Pentahydroxycyclohexanone <=> 3D-3,5/4-Trihydroxycyclohexane-1,2-dione + H2O (R02782, EC 4.2.1.44). Catalysed by inosose dehydratase: NAF01_14880.
- 3-Oxopropanoate => Acetyl-CoA. 3-Oxopropanoate + CoA + NAD+ <=> Acetyl-CoA + CO2 + NADH + H+ (R00705, EC 1.2.1.18, 1.2.1.27). Catalysed by malonate-semialdehyde dehydrogenase (acetylating) / methylmalonate-semialdehyde dehydrogenase: NAF01_23265.
- 3-Oxopropanoate => Acetyl-CoA. 3-Oxopropanoate + CoA + NADP+ <=> Acetyl-CoA + CO2 + NADPH + H+ (R00706, EC 1.2.1.18). Catalysed by malonate-semialdehyde dehydrogenase (acetylating) / methylmalonate-semialdehyde dehydrogenase: NAF01_23265.
- Glycerone phosphate => D-Glyceraldehyde 3-phosphate. D-Glyceraldehyde 3-phosphate <=> Glycerone phosphate (R01015, EC 5.3.1.1). Catalysed by triosephosphate isomerase (TIM): tpiA (NAF01_21890).
- myo-Inositol 4-phosphate => myo-Inositol. myo-Inositol 4-phosphate + H2O <=> myo-Inositol + Orthophosphate (R01186, EC 3.1.3.25). Catalysed by myo-inositol-1(or 4)-monophosphatase: NAF01_08385.
- scyllo-Inositol <=> 2,4,6/3,5-Pentahydroxycyclohexanone. scyllo-Inositol + NADP+ <=> 2,4,6/3,5-Pentahydroxycyclohexanone + NADPH + H+ (R09954, EC 1.1.1.-). Catalysed by scyllo-inositol 2-dehydrogenase (NADP+): NAF01_12565.

Compounds on the reference map, across all species
Acetyl-CoA; D-Glucose 6-phosphate; Glycerone phosphate; D-Glyceraldehyde 3-phosphate; myo-Inositol; D-Glucuronate; 3-Oxopropanoate; D-Tagaturonate; 1,2-Diacyl-sn-glycerol; 2,4,6/3,5-Pentahydroxycyclohexanone; Inositol 1-phosphate; 1-Phosphatidyl-D-myo-inositol; Phytic acid; 1D-myo-Inositol 1,4-bisphosphate; 1D-myo-Inositol 1,3,4-trisphosphate; D-myo-Inositol 1,4,5-trisphosphate; 1D-myo-Inositol 1,3,4,5-tetrakisphosphate; 1-Phosphatidyl-1D-myo-inositol 4-phosphate; 1D-myo-Inositol 1,3,4,5,6-pentakisphosphate; myo-Inositol 4-phosphate; D-Bornesitol; L-Bornesitol; 1D-myo-Inositol 3-phosphate; D-myo-Inositol 1,3-bisphosphate; D-myo-Inositol 3,4-bisphosphate; 3D-3,5/4-Trihydroxycyclohexane-1,2-dione; 1D-myo-Inositol 1,3,4,6-tetrakisphosphate; 1D-myo-Inositol 3,4,5,6-tetrakisphosphate; 1-Phosphatidyl-1D-myo-inositol 3-phosphate; D-myo-Inositol 1,2,4,5,6-pentakisphosphate; Inositol 1,2,3,5,6-pentakisphosphate; 1-Phosphatidyl-D-myo-inositol 4,5-bisphosphate; Phosphatidylinositol-3,4,5-trisphosphate; scyllo-Inositol; 2-Deoxy-5-keto-D-gluconic acid; 2-Deoxy-5-keto-D-gluconic acid 6-phosphate; 1-Diphosinositol pentakisphosphate; 5-PP-InsP5; 1-Phosphatidyl-1D-myo-inositol 3,4-bisphosphate; 1D-myo-Inositol 1,4,5,6-tetrakisphosphate; 1-Phosphatidyl-1D-myo-inositol 3,5-bisphosphate; 1-Phosphatidyl-1D-myo-inositol 5-phosphate; 5-Deoxy-D-glucuronate; CDP-1L-myo-inositol; Bis(1L-myo-inositol)-3,1'-phosphate 1-phosphate; 1D-chiro-Inositol; 1-Keto-D-chiro-inositol; 1D-myo-Inositol 1,5-bis(diphosphate) 2,3,4,6-tetrakisphosphate; 3-Dehydro-scyllo-inosose; 5-Dehydro-L-gluconate

Related pathways
- Glycolysis / Gluconeogenesis; Citrate cycle (TCA cycle); Pentose and glucuronate interconversions; Glycerophospholipid metabolism
